Carbohydrate metabolism > starch metabolism > biosynthesis > starch branching enzyme
Sorghum bicolor, MapMan bin assignment (PLAZA 5.0)

Identifier: 3.2.2.5
Parent bin: Carbohydrate metabolism > starch metabolism > biosynthesis

Genes assigned to this bin (4):
LOC8059621 LOC8069225 LOC8075258 LOC8082518
